1-deoxy-D-xylulose 5-phosphate biosynthesis in Psychrosphaera haliotis

Class: Metabolic intermediate biosynthesis. Proteins placed by automatic annotation (unreviewed entries).

Sub-pathway: 1-deoxy-D-xylulose 5-phosphate from D-glyceraldehyde 3-phosphate and pyruvate
Step 1 of 1: 1-deoxy-D-xylulose-5-phosphate synthase (EC 2.2.1.7). Genes: dxs (GNP35_03185, A0A6N8F848)
  D-glyceraldehyde 3-phosphate + pyruvate + H(+) = 1-deoxy-D-xylulose 5-phosphate + CO2 [RHEA:12605]
